GATA1: predicted functional interactions
Reactome functional interaction network. Organism: Homo sapiens.

- GATA1 has a predicted functional interaction (classifier score) with AKT1 (0.89), ARID1A (0.92), BCL9 (0.89), CDK9 (0.89), E4F1 (0.88), FUBP1 (0.89), GATA6 (0.90), HOXA1 (0.89), HSBP1 (0.91), HSPA1B (0.89), HSPA2 (0.89), KDM2B (0.89), MED1 (0.92), NCOR2 (0.92), NKRF (0.89), PCGF1 (0.89), PML (0.90), PRKAA1 (0.90), RB1 (0.93), RBPMS (0.89), SATB2 (0.89), SMARCA2 (0.89), SMARCA4 (0.94), SMARCA5 (0.89), SMARCC2 (0.89), SMARCD1 (0.93), SOX11 (0.93), ZIC1 (0.88).